Pathway: ATP-dependent chromatin remodeling - Drosophila melanogaster (fruit fly)
KEGG pathway dme03082
Organism: Drosophila melanogaster (fruit fly) (Eukaryotes > Animals > Insects > Diptera)
Genes are placed on KEGG's reference pathway by orthology. The organism may not use every step.
Class: Genetic Information Processing > Chromosome

[Genes]
Act57B (Dmel_CG10067): actin 57B [K05692]
CG10395 (Dmel_CG10395): uncharacterized protein, isoform E [K11666]
Snr1 (Dmel_CG1064): Snf5-related 1 [K11648]
tou (Dmel_CG10897): toutatis, isoform E [K26167]
DMAP1 (Dmel_CG11132): DNA methyltransferase 1 associated protein 1 [K11324]
Rcd5 (Dmel_CG1135): reduction in Cnn dots 5 [K11674]
Dmel_CG11375: polybromo [K11757]
Arp6 (Dmel_CG11678): Actin-related protein 6 [K11662]
CG11970 (Dmel_CG11970): uncharacterized protein, isoform B [K11671]
Act42A (Dmel_CG12051): actin 42A [K05692]
CG12659 (Dmel_CG12659): uncharacterized protein [K11667]
Eaf6 (Dmel_CG12756): Esa1-associated factor 6 [K11344]
Chrac-14 (Dmel_CG13399): chromatin accessibility complex 14kD protein [K02326; EC 2.7.7.7]
MrgBP (Dmel_CG13746): MRG/MORF4L binding protein [K11343]
Brd8 (Dmel_CG14514): bromodomain containing 8 [K11321]
Chrac-16 (Dmel_CG15736): chromatin accessibility complex 16kD protein, isoform B [K11656]
Dmel_CG17252: BCL7-like [K25605]
pho (Dmel_CG17743): pleiohomeotic, isoform A [K09201]
CG18004 (Dmel_CG18004): uncharacterized protein, isoform A [K11669]
Act87E (Dmel_CG18290): actin 87E, isoform C [K05692]
CDK2AP1 (Dmel_CG18292): CDK2-associated protein 1, isoform B [K26454]
mor (Dmel_CG18740): moira, isoform B [K11649]
Uch-L5R (Dmel_CG1950): Uch-L5-related [K05610; EC 3.4.19.12]
Acf (Dmel_CG1966): ATP-dependent chromatin assembly factor large subunit [K11655]
MTA1-like (Dmel_CG2244): metastasis associated 1-like, isoform C [K11660]
CG2652 (Dmel_CG2652): uncharacterized protein [K11341]
d4 (Dmel_CG2682): d4, isoform D [K13196]
Ino80 (Dmel_CG31212): INO80 complex subunit [K11665; EC 5.6.2.-]
His2A:CG31618 (Dmel_CG31618): histone H2A [K11251]
CG31917 (Dmel_CG31917): uncharacterized protein [K11663]
simj (Dmel_CG32067): simjang, isoform D [K23194]
E(bx) (Dmel_CG32346): enhancer of bithorax, isoform E [K11728]
Bap170 (Dmel_CG3274): brahma associated protein 170kD [K11765]
Nipped-A (Dmel_CG33554): Nipped-A, isoform E [K08874]
CG33695 (Dmel_CG33695): uncharacterized protein, isoform E [K23406]
His2A:CG33808 (Dmel_CG33808): histone H2A [K11251]
His2A:CG33814 (Dmel_CG33814): histone H2A [K11251]
His2A:CG33817 (Dmel_CG33817): histone H2A [K11251]
His2A:CG33820 (Dmel_CG33820): histone H2A [K11251]
His2A:CG33823 (Dmel_CG33823): histone H2A [K11251]
His2A:CG33826 (Dmel_CG33826): histone H2A [K11251]
His2A:CG33829 (Dmel_CG33829): histone H2A [K11251]
His2A:CG33832 (Dmel_CG33832): histone H2A [K11251]
His2A:CG33835 (Dmel_CG33835): histone H2A [K11251]
His2A:CG33838 (Dmel_CG33838): histone H2A [K11251]
His2A:CG33841 (Dmel_CG33841): histone H2A [K11251]
His2A:CG33844 (Dmel_CG33844): histone H2A [K11251]
His2A:CG33847 (Dmel_CG33847): histone H2A [K11251]
His2A:CG33850 (Dmel_CG33850): histone H2A [K11251]
His2A:CG33853 (Dmel_CG33853): histone H2A [K11251]
His2A:CG33856 (Dmel_CG33856): histone H2A [K11251]
His2A:CG33859 (Dmel_CG33859): histone H2A [K11251]
His2A:CG33862 (Dmel_CG33862): histone H2A [K11251]
His2A:CG33865 (Dmel_CG33865): histone H2A [K11251]
Uch-L5 (Dmel_CG3431): ubiquitin carboxy-terminal hydrolase L5, isoform B [K05610; EC 3.4.19.12]
phol (Dmel_CG3445): pleiohomeotic like, isoform B [K09201]
pont (Dmel_CG4003): pontin [K04499; EC 5.6.2.4]
Act5C (Dmel_CG4027): actin 5C, isoform D [K05692]
Caf1-55 (Dmel_CG4236): chromatin assembly factor 1, p55 subunit, isoform A [K10752]
Bap60 (Dmel_CG4303): brahma associated protein 60kD [K11650]
YL-1 (Dmel_CG4621): YL-1, isoform B [K11664]
Nurf-38 (Dmel_CG4634): nucleosome remodeling factor - 38kD, isoform A [K11726; EC 3.6.1.1]
Act88F (Dmel_CG5178): actin 88F [K05692]
His2Av (Dmel_CG5499): histone H2A variant, isoform B [K11251]
brm (Dmel_CG5942): brahma, isoform A [K11647; EC 5.6.2.-]
Tip60 (Dmel_CG6121): Tat interactive protein 60kDa, isoform C [K11304; EC 2.3.1.48]
MRG15 (Dmel_CG6363): MORF-related gene 15, isoform A [K11339]
Bap55 (Dmel_CG6546): brahma associated protein 55kD [K11652]
Ing3 (Dmel_CG6632): inhibitor of growth family, member 3 [K11319]
Bap111 (Dmel_CG7055): brahma associated protein 111kD [K11651]
Brd7-9 (Dmel_CG7154): bromodomain containing 7/9 [K11723]
osa (Dmel_CG7467): osa, isoform D [K11653]
HDAC1 (Dmel_CG7471): histone deacetylase 1 [K06067; EC 3.5.1.98]
Act79B (Dmel_CG7478): actin 79B, isoform B [K05692]
E(Pc) (Dmel_CG7776): enhancer of polycomb, isoform C [K11322]
Arp8 (Dmel_CG7846): Actin-related protein 8 [K11673]
Arp5 (Dmel_CG7940): Actin-related protein 5, isoform B [K11672]
Mi-2 (Dmel_CG8103): Mi-2, isoform C [K11643; EC 5.6.2.-]
MBD-like (Dmel_CG8208): Methyl-CpG binding domain protein-like, isoform C [K11590]
Iswi (Dmel_CG8625): imitation SWI, isoform A [K11654; EC 5.6.2.-]
CG8677 (Dmel_CG8677): uncharacterized protein, isoform C [K11657]
Gas41 (Dmel_CG9207): Gas41 [K11341]
Chd3 (Dmel_CG9594): Chd3 [K11643; EC 5.6.2.-]
dom (Dmel_CG9696): domino, isoform A [K11661; EC 5.6.2.-]
rept (Dmel_CG9750): reptin, isoform B [K11338; EC 5.6.2.3]

[References]
Hasan N and Ahuja N. The Emerging Roles of ATP-Dependent Chromatin Remodeling Complexes in Pancreatic Cancer. Cancers (Basel) 11:cancers11121859 (2019) doi:10.3390/cancers11121859
He S et al. Structure of nucleosome-bound human BAF complex. Science 367:875-881 (2020) doi:10.1126/science.aaz9761
Wanior M et al. Exploiting vulnerabilities of SWI/SNF chromatin remodelling complexes for cancer therapy. Oncogene 40:3637-3654 (2021) doi:10.1038/s41388-021-01781-x
Burgio G et al. Chromatin remodeling regulation by small molecules and metabolites. Biochim Biophys Acta 1799:671-80 (2010) doi:10.1016/j.bbagrm.2010.05.007
